# Protein export - Leguminivora glycinivorella (soybean pod borer)
KEGG pathway lgly03060
Organism: Leguminivora glycinivorella (soybean pod borer) (Eukaryotes > Animals > Insects > Lepidoptera)
Projected from a reference pathway through KEGG orthologs, so not all of it need apply to this organism.
Class: Genetic Information Processing > Folding, sorting and degradation

The protein export is the active transport of proteins from the cytoplasm to the exterior of the cell, or to the periplasmic compartment in Gram-negative bacteria. The sec dependent pathway is the general protein export system that transports newly synthesized proteins into or across the cell membrane. The translocation channel is formed from a conserved trimeric membrane protein complex, called the Sec61/SecY complex. The twin-arginine translocation (Tat) pathway is another protein transport system that transports folded proteins in bacteria, archaea, and chloroplasts. Many Tat systems comprise three functionally different membrane proteins, TatA, TatB, and TatC, but TatA and TatE seem to have overlapping functions, with TatA having by far the more important role.

## Genes
- OXA1L (125233943): mitochondrial inner membrane protein OXA1L-like [K03217]
- Srp54k (125232600): signal recognition particle 54 kDa protein [K03106; EC 3.6.5.4]
- Sec61alpha (125226082): protein transport protein Sec61 subunit alpha [K10956]
- 125228766: protein transport protein Sec61 subunit gamma [K07342]
- Trp1 (125230186): translocation protein SEC62 isoform X1 [K12275]
- Sec63 (125226144): translocation protein SEC63 homolog isoform X1 [K09540]
- 125228086: endoplasmic reticulum chaperone BiP-like [K09490; EC 5.6.1.10]
- Hsc70-3 (125241366): endoplasmic reticulum chaperone BiP [K09490; EC 5.6.1.10]
- Srp9 (125228474): signal recognition particle 9 kDa protein [K03109]
- Srp14 (125232887): signal recognition particle 14 kDa protein [K03104]
- Srp72 (125226172): signal recognition particle subunit SRP72 [K03108]
- Srp68 (125233672): signal recognition particle subunit SRP68 [K03107]
- Srp19 (125224798): signal recognition particle 19 kDa protein [K03105]
- SrpRalpha (125235237): signal recognition particle receptor subunit alpha homolog isoform X1 [K13431]
- SrpRbeta (125230618): signal recognition particle receptor subunit beta [K12272]
- 125234497: ATPase ASNA1 homolog [K01551; EC 7.3.2.7, 7.3.-.-]
- 125226168: ubiquitin-like protein 4A [K23388]
- 125240761: large proline-rich protein bag6-A isoform X1 [K23390]
- 125230864: small glutamine-rich tetratricopeptide repeat-containing protein alpha-like [K16365]
- 125230909: guided entry of tail-anchored proteins factor 1-like [K22384]
- 125241478: transmembrane protein 208 [K27164]
- Spase12 (125233282): signal peptidase complex subunit 1 [K12946; EC 3.4.-.-]
- Spase25 (125226845): signal peptidase complex subunit 2 [K12947; EC 3.4.-.-]
- Spase22-23 (125229158): signal peptidase complex subunit 3 [K12948; EC 3.4.-.-]
- twr (125224770): signal peptidase complex catalytic subunit SEC11A [K13280; EC 3.4.21.89]
- 125229042: mitochondrial inner membrane protease subunit 1 [K09647; EC 3.4.21.-]
- 125236540: mitochondrial inner membrane protease subunit 2 [K09648; EC 3.4.21.-]
